Isopentenyl diphosphate biosynthesis via mevalonate pathway in Staphylococcus piscifermentans

Class: Isoprenoid biosynthesis. Proteins placed by automatic annotation (unreviewed entries).

Other members. Genes: SPI02_22270 (A0A239UFT2), SPI02_22290 (A0A239UI28)
